Pathway: beta-Lactam resistance - Phreatobacter aquaticus
KEGG pathway paqt01501
Organism: Phreatobacter aquaticus (Prokaryotes > Bacteria > Alphaproteobacteria > Phreatobacter)
Derived from the reference map by orthology, which does not show that the pathway is active here.
Only part of this genome's gene assignments is listed here.
Class: Human Diseases > Drug resistance: antimicrobial

[Interactions and regulation (reference wiring, genes placed by orthology)]
- blaOXA inhibits beta-Lactam antibiotics.
- beta-Lactam antibiotics inhibits E8L99_08680 [mrcA]/E8L99_12950 [mrcA]/E8L99_14400 [mrcA] and E8L99_10100 [ftsI].
- E8L99_14450 [bla2] inhibits beta-Lactam antibiotics.

[Genes]
- nagZ (E8L99_16690): beta-N-acetylhexosaminidase [K01207; EC 3.2.1.52]
- E8L99_10100: penicillin-binding protein 2 [K03587; EC 3.4.16.4]
- E8L99_08680: PBP1A family penicillin-binding protein [K05366; EC 2.4.99.28, 3.4.16.4]
- E8L99_12950: PBP1A family penicillin-binding protein [K05366; EC 2.4.99.28, 3.4.16.4]
- E8L99_14400: penicillin-binding protein 1A [K05366; EC 2.4.99.28, 3.4.16.4]
- E8L99_14450: MBL fold metallo-hydrolase [K17837; EC 3.5.2.6]
- blaOXA (E8L99_13345): class D beta-lactamase [K17838; EC 3.5.2.6]
